7,8-dihydroneopterin triphosphate biosynthesis in Albidovulum denitrificans

Class: Cofactor biosynthesis. Proteins placed by automatic annotation (unreviewed entries).

Sub-pathway: 7,8-dihydroneopterin triphosphate from GTP
Step 1 of 1: GTP cyclohydrolase I (EC 3.5.4.16). Genes: folE2 (LX70_00731, A0A2S8SDN8)
  GTP + H2O = 7,8-dihydroneopterin 3'-triphosphate + formate + H(+) [RHEA:17473]
